Organism: Planotetraspora kaengkrachanensis. Proteins placed by automatic annotation (unreviewed entries).

Sub-pathway: (S)-allantoin from urate
Step 1 of 3: factor independent urate hydroxylase (EC 1.7.3.3). Genes: Pka01_02470 (A0A8J3LUP9)
  urate + O2 + H2O = 5-hydroxyisourate + H2O2 [RHEA:21368]

Pathway: urate degradation (purine metabolism) in Planotetraspora kaengkrachanensis.
